Thiamine diphosphate biosynthesis in Jannaschia faecimaris

Class: Cofactor biosynthesis. Proteins placed by automatic annotation (unreviewed entries).

Sub-pathway: 4-methyl-5-(2-phosphoethyl)-thiazole from 5-(2-hydroxyethyl)-4-methylthiazole
Step 1 of 1: hydroxyethylthiazole kinase (EC 2.7.1.50). Genes: thiM (SAMN05444004_11629, A0A1H3TCX4)
  5-(2-hydroxyethyl)-4-methylthiazole + ATP = 4-methyl-5-(2-phosphooxyethyl)-thiazole + ADP + H(+) [RHEA:24212]

Sub-pathway: thiamine phosphate from 4-amino-2-methyl-5-diphosphomethylpyrimidine and 4-methyl-5-(2-phosphoethyl)-thiazole
Step 1 of 1: thiamine phosphate synthase (EC 2.5.1.3). Genes: thiE (SAMN05444004_11630, A0A1H3TBZ6)
  2-[(2R,5Z)-2-carboxy-4-methylthiazol-5(2H)-ylidene]ethyl phosphate + 4-amino-2-methyl-5-(diphosphooxymethyl)pyrimidine + 2 H(+) = thiamine phosphate + CO2 + diphosphate [RHEA:47844]
  4-methyl-5-(2-phosphooxyethyl)-thiazole + 4-amino-2-methyl-5-(diphosphooxymethyl)pyrimidine + H(+) = thiamine phosphate + diphosphate [RHEA:22328]
  2-(2-carboxy-4-methylthiazol-5-yl)ethyl phosphate + 4-amino-2-methyl-5-(diphosphooxymethyl)pyrimidine + 2 H(+) = thiamine phosphate + CO2 + diphosphate [RHEA:47848]

Not placed at a step:
Member: aminopyrimidine aminohydrolase (EC 3.5.99.2). Genes: SAMN05444004_12313 (A0A1H3U6J2)
  4-amino-5-aminomethyl-2-methylpyrimidine + H2O = 4-amino-5-hydroxymethyl-2-methylpyrimidine + NH4(+) [RHEA:31799]
  thiamine + H2O = 5-(2-hydroxyethyl)-4-methylthiazole + 4-amino-5-hydroxymethyl-2-methylpyrimidine + H(+) [RHEA:17509]
Other members. Genes: SAMN05444004_11631 (A0A1H3TC43)
